A KEGG organism pathway
Organism: Candidatus Erwinia haradaeae (Prokaryotes > Bacteria > Enterobacteria > Erwinia)
Genes are placed on KEGG's reference pathway by orthology. The organism may not use every step.

## Genes
folA (ERCIPSTX3056_579): Dihydrofolate reductase [K00287; EC 1.5.1.3]
glyA (ERCIPSTX3056_528): Serine hydroxymethyltransferase [K00600; EC 2.1.2.1]

The pathway described above: Folate transport and metabolism - Candidatus Erwinia haradaeae
KEGG pathway ehd04981
Class: Organismal Systems > Digestive system
